CDP-diacylglycerol biosynthesis in Tumebacillus avium

Class: Phospholipid metabolism. Proteins placed by automatic annotation (unreviewed entries).

Sub-pathway: CDP-diacylglycerol from sn-glycerol 3-phosphate
Step 3 of 3: phosphatidate cytidylyltransferase (EC 2.7.7.41). Genes: CBW65_17125 (A0A1Y0IQD1)
  a 1,2-diacyl-sn-glycero-3-phosphate + CTP + H(+) = a CDP-1,2-diacyl-sn-glycerol + diphosphate [RHEA:16229]
